Protein lipoylation via endogenous pathway in Roseibium aggregatum

Class: Protein modification. Proteins placed by automatic annotation (unreviewed entries).

Sub-pathway: protein N(6)-(lipoyl)lysine from octanoyl-[acyl-carrier-protein]
Step 1 of 2: lipoyl(octanoyl) transferase (EC 2.3.1.181). Genes: lipB (LAL4801_01048, A0A0M6Y050)
  octanoyl-[ACP] + L-lysyl-[protein] = N(6)-octanoyl-L-lysyl-[protein] + holo-[ACP] + H(+) [RHEA:17665]
Step 2 of 2: lipoyl synthase (EC 2.8.1.8). Genes: lipA (LAL4801_00787, A0A0M6Y036)
  [[Fe-S] cluster scaffold protein carrying a second [4Fe-4S](2+) cluster] + N(6)-octanoyl-L-lysyl-[protein] + 2 oxidized [2Fe-2S]-[ferredoxin] + 2 S-adenosyl-L-methionine + 4 H(+) = [[Fe-S] cluster scaffold protein] + N(6)-[(R)-dihydrolipoyl]-L-lysyl-[protein] + 4 Fe(3+) + 2 hydrogen sulfide + 2 5'-deoxyadenosine + 2 L-methionine + 2 reduced [2Fe-2S]-[ferredoxin] [RHEA:16585]
